FasL mediated signaling pathway
Rattus rattus, Rat Genome Database Pathway Ontology annotations

Fas ligand binding to its receptor triggers a conformational change that allows the receptor to assemble a signaling complex known as DISC, followed by recruitment of pro-caspase-8 and activation of caspase-3 and -7. It is believed that Fas-mediated signaling to elicit apoptosis follows two routes.

Identifier: PW:0000681
Parent terms: is a extrinsic apoptotic pathway; is a tumor necrosis factor superfamily mediated signaling pathway
Evidence codes: ISO sequence orthology

Genes annotated directly (8):
- Fadd (Fas associated via death domain): ISO from PID; ISO PMID:19239902
- Casp3 (caspase 3): ISO from PID; ISO PMID:19239902
- Bid (BH3 interacting domain death agonist): ISO from PID; ISO PMID:18090083; ISO PMID:19239902
- Fas (Fas cell surface death receptor): ISO from PID; ISO PMID:18090083; ISO PMID:19239902
- Casp8 (caspase 8): ISO from PID; ISO PMID:18090083; ISO PMID:19239902
- Faslg (Fas ligand): ISO from PID; ISO PMID:18090083; ISO PMID:19239902
- Casp7 (caspase 7): ISO PMID:19239902
- Cflar (CASP8 and FADD like apoptosis regulator): ISO from PID; ISO PMID:19107989; ISO PMID:19239902

Genes annotated directly: ISO from PID (28):
Ikbkg Mapk11 Map2k7 Mapk8 Src Ezr Smpd1 Mapk14 Akt1 Rfc1 Pik3r1 Map2k6 Ikbkb Pik3cd Faim2 Pik3r3 Btk Syk Pdpk1 Pik3cb Ripk1 Map3k1 Mapk10 Cltc Mapk9
Pik3ca Pik3r2 Chuk
